A KEGG organism pathway
Organism: Gelria sp. Kuro-4 (Prokaryotes > Bacteria > Clostridia > Gelria)
Genes are placed on KEGG's reference pathway by orthology. The organism may not use every step.

[Reaction sequence 1]
1) L-Arginine => Agmatine. L-Arginine <=> Agmatine + CO2 (R00566, EC 4.1.1.19). Catalysed by arginine decarboxylase: kuro4_18050.
2) Agmatine => Putrescine. Agmatine + H2O <=> Putrescine + Urea (R01157, EC 3.5.3.11). Catalysed by agmatinase: kuro4_07070.
3) New starting compound: S-Adenosyl-L-methionine => S-Adenosylmethioninamine. S-Adenosyl-L-methionine + H+ <=> S-Adenosylmethioninamine + CO2 (R00178, EC 4.1.1.50). Catalysed by S-adenosylmethionine decarboxylase: speH (kuro4_18510).
4) S-Adenosylmethioninamine + Putrescine => Spermidine. S-Adenosylmethioninamine + Putrescine <=> 5'-Methylthioadenosine + Spermidine (R01920, EC 2.5.1.16). Catalysed by spermidine synthase: speE (kuro4_07060).

[Reaction sequence 2]
1) L-Glutamate => L-Glutamyl 5-phosphate. ATP + L-Glutamate <=> ADP + L-Glutamyl 5-phosphate (R00239, EC 2.7.2.11). Catalysed by glutamate 5-kinase: kuro4_21470.
2) L-Glutamyl 5-phosphate => L-Glutamate 5-semialdehyde. L-Glutamate 5-semialdehyde + Orthophosphate + NADP+ <=> L-Glutamyl 5-phosphate + NADPH + H+ (R03313, EC 1.2.1.41). Catalysed by glutamate-5-semialdehyde dehydrogenase: proA (kuro4_21460).
3) L-Glutamate 5-semialdehyde <=> (S)-1-Pyrroline-5-carboxylate. L-Glutamate 5-semialdehyde <=> (S)-1-Pyrroline-5-carboxylate + H2O (R03314). Non-enzymatic.
4) (S)-1-Pyrroline-5-carboxylate <=> L-Proline. L-Proline + NADP+ <=> (S)-1-Pyrroline-5-carboxylate + NADPH + H+ (R01251, EC 1.5.1.2). Catalysed by pyrroline-5-carboxylate reductase: proC (kuro4_14900).

[Further reactions]
- (S)-1-Pyrroline-5-carboxylate <=> L-Proline. L-Proline + NAD+ <=> (S)-1-Pyrroline-5-carboxylate + NADH + H+ (R01248, EC 1.5.1.2). Catalysed by pyrroline-5-carboxylate reductase: proC.
- L-Arginine => L-Ornithine. L-Arginine + H2O <=> L-Ornithine + Urea (R00551, EC 3.5.3.1). Catalysed by arginase: kuro4_10930.
- Putrescine => 4-Aminobutyraldehyde. Putrescine + 2-Oxoglutarate <=> 4-Aminobutyraldehyde + L-Glutamate (R01155, EC 2.6.1.82). Catalysed by putrescine aminotransferase: kuro4_03730.
- Creatinine <=> Creatine. Creatinine + H2O <=> Creatine (R01884, EC 3.5.2.10). Catalysed by creatinine amidohydrolase: kuro4_03550, kuro4_09840, kuro4_27810.
- Creatinine => N-Methylhydantoin. Creatinine + H2O <=> N-Methylhydantoin + Ammonia (R02922, EC 3.5.4.21). Catalysed by cytosine/creatinine deaminase: kuro4_11130.
- N-Methylhydantoin <=> N-Carbamoylsarcosine. ATP + N-Methylhydantoin + 2 H2O <=> ADP + Orthophosphate + N-Carbamoylsarcosine (R03187, EC 3.5.2.14). Catalysed by N-methylhydantoinase A: kuro4_28270; N-methylhydantoinase B: kuro4_28260.
- L-1-Pyrroline-3-hydroxy-5-carboxylate => Hydroxyproline. Hydroxyproline + NAD+ <=> L-1-Pyrroline-3-hydroxy-5-carboxylate + NADH + H+ (R03291, EC 1.5.1.2). Catalysed by pyrroline-5-carboxylate reductase: proC.
- L-1-Pyrroline-3-hydroxy-5-carboxylate => Hydroxyproline. Hydroxyproline + NADP+ <=> L-1-Pyrroline-3-hydroxy-5-carboxylate + NADPH + H+ (R03293, EC 1.5.1.2). Catalysed by pyrroline-5-carboxylate reductase: proC.
- L-erythro-4-Hydroxyglutamate => (4R)-4-Hydroxy-2-oxoglutarate. L-erythro-4-Hydroxyglutamate + 2-Oxoglutarate <=> (4R)-4-Hydroxy-2-oxoglutarate + L-Glutamate (R05052, EC 2.6.1.1). Catalysed by aspartate aminotransferase: kuro4_21530.

[Compounds on the reference map, across all species]
Peptide; S-Adenosyl-L-methionine; Pyruvate; L-Glutamate; Glyoxylate; L-Arginine; L-Ornithine; Urea; Putrescine; L-Proline; Agmatine; Sarcosine; p-Coumaroyl-CoA; Creatine; Spermidine; 4-Aminobutanoate; Feruloyl-CoA; 5-Aminopentanoate; N-Carbamoylputrescine; L-Aspartate 4-semialdehyde; Nitric oxide; 4-Aminobutyraldehyde; Guanidinoacetate; Spermine; D-Proline; Creatinine; Homocarnosine; 1,3-Diaminopropane; 4-Guanidinobutanoate; N-Carbamoylsarcosine; 5-Amino-2-oxopentanoic acid; S-Adenosylmethioninamine; Hydroxyproline; L-Glutamate 5-semialdehyde; N-Acetyl-L-glutamate 5-semialdehyde; Nopaline; Phosphocreatine; N-Methylhydantoin; 4-Guanidinobutanal; N-Acetylputrescine; 4-Acetamidobutanoate; 4-Guanidinobutanamide; Phosphoguanidinoacetate; L-Glutamyl 5-phosphate; N2-Succinyl-L-arginine; Norspermidine; N2-Succinyl-L-ornithine; 1-Pyrroline-2-carboxylate; 5-Guanidino-2-oxopentanoate; (S)-1-Pyrroline-5-carboxylate; Octopine; L-1-Pyrroline-3-hydroxy-5-carboxylate; trans-3-Hydroxy-L-proline; N-Succinyl-L-glutamate; N-Succinyl-L-glutamate 5-semialdehyde; N(omega)-Hydroxyarginine; N4-Acetylaminobutanal; L-4-Hydroxyglutamate semialdehyde; L-Arginine phosphate; (4R)-4-Hydroxy-2-oxoglutarate; L-erythro-4-Hydroxyglutamate; Feruloylputrescine; gamma-L-Glutamylputrescine; gamma-Glutamyl-gamma-aminobutyraldehyde; 4-(L-gamma-Glutamylamino)butanoate; Carboxyspermidine; Carboxynorspermidine; p-Coumaroylputrescine; cis-3-Hydroxy-L-proline

Name of this pathway: Arginine and proline metabolism - Gelria sp. Kuro-4
KEGG pathway gek00330
Class: Metabolism > Amino acid metabolism

[Modules complete in this genome]
- Polyamine biosynthesis, arginine => agmatine => putrescine => spermidine (M00133)
- Proline biosynthesis, glutamate => proline (M00015)

[Related pathways]
- Citrate cycle (TCA cycle); Arginine biosynthesis; Alanine, aspartate and glutamate metabolism; Glycine, serine and threonine metabolism; Cysteine and methionine metabolism; Lysine degradation; beta-Alanine metabolism; D-Amino acid metabolism; Glutathione metabolism; Glyoxylate and dicarboxylate metabolism; Butanoate metabolism; Pantothenate and CoA biosynthesis
